N(7)-methylguanine-tRNA biosynthesis in Capnocytophaga felis

Class: tRNA modification. Proteins placed by automatic annotation (unreviewed entries).

Member: tRNA (guanine(46)-N(7))-methyltransferase (EC 2.1.1.33). Genes: trmB (RCZ01_18770, A0A5M4BBD0)
  guanosine(46) in tRNA + S-adenosyl-L-methionine = N(7)-methylguanosine(46) in tRNA + S-adenosyl-L-homocysteine [RHEA:42708]
